MapMan bin: Protein biosynthesis > organelle machinery > plastidial ribosome > small ribosomal subunit proteome > component psRPS4
Species: Brachypodium distachyon
Database: MapMan bin assignment (PLAZA 5.0)
Identifier: 17.7.2.2.4
Parent bin: Protein biosynthesis > organelle machinery > plastidial ribosome > small ribosomal subunit proteome

Genes assigned to this bin (3):
- Bradi1g39234
- Bradi5g23862
- rps4 (ribosomal protein S4)
